MapMan bin: RNA processing > pre-mRNA splicing > U2-type-intron-specific major spliceosome > U2 small nuclear ribonucleoprotein particle (snRNP) > splicing factor 3B complex > component SF3B3
Species: Quercus lobata
Database: MapMan bin assignment (PLAZA 5.0)
Identifier: 16.2.1.2.4.3
Parent bin: RNA processing > pre-mRNA splicing > U2-type-intron-specific major spliceosome > U2 small nuclear ribonucleoprotein particle (snRNP) > splicing factor 3B complex

Genes assigned to this bin (1):
- LOC115954524 (spliceosome-associated protein 130 A)
